Pathway: Folate transport and metabolism - Echinicola vietnamensis
KEGG pathway evi04981
Organism: Echinicola vietnamensis (Prokaryotes > Bacteria > Bacteroidota > Echinicola)
Projected from a reference pathway through KEGG orthologs, so not all of it need apply to this organism.
Class: Organismal Systems > Digestive system

Genes:
* Echvi_1511: 5,10-methenyltetrahydrofolate synthetase [K01934; EC 6.3.3.2]
* Echvi_2448: dihydrofolate reductase [K00287; EC 1.5.1.3]
* Echvi_1188: glycine/serine hydroxymethyltransferase [K00600; EC 2.1.2.1]
* Echvi_2831: thymidylate synthase [K00560; EC 2.1.1.45]
* Echvi_3638: 5-methyltetrahydrofolate--homocysteine methyltransferase [K00548; EC 2.1.1.13]
* Echvi_3639: cobalamin-dependent methionine synthase I [K00548; EC 2.1.1.13]
